Hypericibacter-adhaerens (paromita98/RECONSTRUCTION-OF-GENOME-SCALE-METABOLIC-MODEL): BIFIDOSHUNT2
Organism: Hypericibacter adhaerens
36 reactions and 13 genes.

1. ATP:D-glucose 6-phosphotransferase, EC 2.7.1.1, 2.7.1.2
   D-Glucose + ATP => H+ + ADP + D-glucose-6-phosphate  (cytosol)
   Genes: NZ_CP042582_1_3193276_3194184

2. D-glucose-6-phosphate aldose-ketose-isomerase, EC 5.3.1.9
   D-glucose-6-phosphate <=> D-fructose-6-phosphate  (cytosol)
   Genes: NZ_CP042582_1_1429220_1427628

3. D-Fructose 6-phosphate:D-glyceraldehyde-3-phosphate glycolaldehyde transferase, EC 2.2.1.1
   D-fructose-6-phosphate + Glyceraldehyde3-phosphate <=> D-Xylulose5-phosphate + D-Erythrose4-phosphate  (cytosol)
   Genes: NZ_CP042582_1_4390908_4392818

4. D-Ribulose-5-phosphate 3-epimerase, EC 5.1.3.1
   D-Ribulose5-phosphate <=> D-Xylulose5-phosphate  (cytosol)
   Genes: NZ_CP042582_1_5723529_5722855

5. Sedoheptulose-7-phosphate:D-glyceraldehyde-3-phosphate glycolaldehyde transferase, EC 2.2.1.1
   Glyceraldehyde3-phosphate + Sedoheptulose7-phosphate <=> ribose-5-phosphate + D-Xylulose5-phosphate  (cytosol)
   Genes: NZ_CP042582_1_4390908_4392818

6. D-ribose-5-phosphate aldose-ketose-isomerase, EC 5.3.1.6
   ribose-5-phosphate <=> D-Ribulose5-phosphate  (cytosol)

7. D-ribose-5-phosphate aldose-ketose-isomerase, EC 5.3.1.6
   alpha-D-Ribose 5-phosphate <=> D-Ribulose5-phosphate  (cytosol)

8. sedoheptulose-7-phosphate:D-glyceraldehyde-3-phosphate glycolaldehydetransferase, EC 2.2.1.1
   ribose-5-phosphate + Aminofructose 6-phosphate <=> Sedoheptulose7-phosphate + Iminoerythrose 4-phosphate  (cytosol)
   Genes: NZ_CP042582_1_4390908_4392818

9. sedoheptulose-7-phosphate:D-glyceraldehyde-3-phosphate glyceronetransferase, EC 2.2.1.2
   Glyceraldehyde3-phosphate + Sedoheptulose7-phosphate <=> D-fructose-6-phosphate + D-Erythrose4-phosphate  (cytosol)
   Genes: NZ_CP042582_1_5221100_5221735

10. beta-D-Glucose 6-phosphate ketol-isomerase, EC 5.3.1.9
   beta-D-Glucose 6-phosphate <=> D-fructose-6-phosphate  (cytosol)
   Genes: NZ_CP042582_1_1429220_1427628

11. beta-D-Fructose 6-phosphate:D-glyceraldehyde-3-phosphate glycolaldehyde transferase, EC 2.2.1.1
   Glyceraldehyde3-phosphate + 6-O-phosphonato-beta-D-fructofuranose <=> D-Xylulose5-phosphate + D-Erythrose4-phosphate  (cytosol)
   Genes: NZ_CP042582_1_4390908_4392818

12. D-xylulose-5-phosphate:thiamin diphosphate glycolaldehydetransferase, EC 2.2.1.1
   TPP + D-Xylulose5-phosphate <=> Glyceraldehyde3-phosphate + 2-(1,2-Dihydroxyethyl)-TPP  (cytosol)
   Genes: NZ_CP042582_1_4390908_4392818

13. D-Glyceraldehyde-3-phosphate:NAD+ oxidoreductase(phosphorylating), EC 1.2.1.12
   Phosphate + NAD + Glyceraldehyde3-phosphate <=> H+ + NADH + 1,3-Bisphospho-D-glycerate  (cytosol)
   Genes: NZ_CP042582_1_4393162_4394172

14. ATP:3-phospho-D-glycerate 1-phosphotransferase, EC 2.7.2.3
   3-Phosphoglycerate + ATP <=> ADP + 1,3-Bisphospho-D-glycerate  (cytosol)
   Genes: NZ_CP042582_1_5305672_5304482

15. Sedoheptulose-7-phosphate:D-glyceraldehyde-3-phosphate glycolaldehyde transferase, EC 2.2.1.1
   Glyceraldehyde3-phosphate + Sedoheptulose7-phosphate <=> D-Xylulose5-phosphate + alpha-D-Ribose 5-phosphate  (cytosol)
   Genes: NZ_CP042582_1_4390908_4392818

16. sedoheptulose-7-phosphate:D-glyceraldehyde-3-phosphate glycolaldehydetransferase, EC 2.2.1.1
   Aminofructose 6-phosphate + alpha-D-Ribose 5-phosphate <=> Sedoheptulose7-phosphate + Iminoerythrose 4-phosphate  (cytosol)
   Genes: NZ_CP042582_1_4390908_4392818

17. D-Sedoheptulose-7-phosphate:thiamin diphosphate glycolaldehydetransferase, EC 2.2.1.1
   TPP + Sedoheptulose7-phosphate <=> ribose-5-phosphate + 2-(1,2-Dihydroxyethyl)-TPP  (cytosol)
   Genes: NZ_CP042582_1_4390908_4392818

18. D-Sedoheptulose-7-phosphate:thiamin diphosphate glycolaldehydetransferase, EC 2.2.1.1
   TPP + Sedoheptulose7-phosphate <=> 2-(1,2-Dihydroxyethyl)-TPP + alpha-D-Ribose 5-phosphate  (cytosol)
   Genes: NZ_CP042582_1_4390908_4392818

19. alpha-D-Glucose 6-phosphate ketol-isomerase, EC 5.3.1.9
   D-glucose-6-phosphate <=> beta-D-Glucose 6-phosphate  (cytosol)
   Genes: NZ_CP042582_1_1429220_1427628

20. ATP:acetate phosphotransferase, EC 2.7.2.1
   ATP + Acetate <=> ADP + Acetylphosphate  (cytosol)
   Genes: NZ_CP042582_1_1335002_1333824 or NZ_CP042582_1_969513_970649

21. 2-phospho-D-glycerate hydro-lyase (phosphoenolpyruvate-forming), EC 4.2.1.11
   2-Phospho-D-glycerate <=> H2O + Phosphoenolpyruvate  (cytosol)
   Genes: NZ_CP042582_1_2537377_2536100 or NZ_CP042582_1_3350804_3352039

22. ATP:pyruvate 2-O-phosphotransferase, EC 2.7.1.40
   H+ + ADP + Phosphoenolpyruvate => Pyruvate + ATP  (cytosol)
   Genes: NZ_CP042582_1_4466086_4467474

23. GTP:pyruvate 2-O-phosphotransferase, EC 2.7.1.40
   H+ + Phosphoenolpyruvate + GDP => Pyruvate + GTP  (cytosol)
   Genes: NZ_CP042582_1_4466086_4467474

24. CTP:pyruvate 2-O-phosphotransferase, EC 2.7.1.40
   H+ + Phosphoenolpyruvate + CDP => Pyruvate + CTP  (cytosol)
   Genes: NZ_CP042582_1_4466086_4467474

25. UTP:pyruvate 2-O-phosphotransferase, EC 2.7.1.40
   H+ + UDP + Phosphoenolpyruvate => Pyruvate + UTP  (cytosol)
   Genes: NZ_CP042582_1_4466086_4467474

26. ITP:pyruvate 2-O-phosphotransferase, EC 2.7.1.40
   H+ + Phosphoenolpyruvate + IDP => Pyruvate + ITP  (cytosol)
   Genes: NZ_CP042582_1_4466086_4467474

27. dATP:pyruvate 2-O-phosphotransferase, EC 2.7.1.40
   H+ + Phosphoenolpyruvate + dADP => Pyruvate + dATP  (cytosol)
   Genes: NZ_CP042582_1_4466086_4467474

28. dGTP:pyruvate 2-O-phosphotransferase, EC 2.7.1.40
   H+ + Phosphoenolpyruvate + dGDP => Pyruvate + dGTP  (cytosol)
   Genes: NZ_CP042582_1_4466086_4467474

29. NTP:pyruvate O2-phosphotransferase, EC 2.7.1.40
   H+ + Phosphoenolpyruvate + NDP => Pyruvate + NTP  (cytosol)
   Genes: NZ_CP042582_1_4466086_4467474

30. 2,3-bisphospho-D-glycerate 2-phosphohydrolase, EC 5.4.2.11, 3.1.3.13
   H2O + DPG => Phosphate + 2 H+ + 3-Phosphoglycerate  (cytosol)

31. 2-Phospho-D-glycerate 2,3-phosphomutase, EC 5.4.2.12
   2-Phospho-D-glycerate <=> 3-Phosphoglycerate  (cytosol)
   Genes: NZ_CP042582_1_5194472_5195986

32. ATP:beta-D-glucose 6-phosphotransferase, EC 2.7.1.1, 2.7.1.2
   ATP + beta-D-Glucose => H+ + ADP + beta-D-Glucose 6-phosphate  (cytosol)
   Genes: NZ_CP042582_1_3193276_3194184

33. 3-Phospho-D-erythronate hydro-lyase, EC 4.2.1.11
   3-Phospho-D-erythronate <=> H2O + Phosphoenol-4-deoxy-3-tetrulosonate  (cytosol)
   Genes: NZ_CP042582_1_2537377_2536100 or NZ_CP042582_1_3350804_3352039

34. ATP:alpha-D-glucose 6-phosphotransferase, EC 2.7.1.1, 2.7.1.2
   ATP + ALPHA-D-GLUCOSE => H+ + ADP + 6-O-phosphonato-alpha-D-glucopyranose  (cytosol)
   Genes: NZ_CP042582_1_3193276_3194184

35. alpha-D-Glucose 6-phosphate ketol-isomerase, EC 5.3.1.9
   6-O-phosphonato-alpha-D-glucopyranose <=> 6-O-phosphonato-beta-D-fructofuranose  (cytosol)
   Genes: NZ_CP042582_1_1429220_1427628

36. Ribulose Phosphate 3 Epimerase, EC 5.1.3.1
   L-ribulose-5-phosphate <=> L-Xylulose 5-phosphate  (cytosol)
   Genes: NZ_CP042582_1_5723529_5722855

Genes: NZ_CP042582_1_4466086_4467474, NZ_CP042582_1_3193276_3194184, NZ_CP042582_1_1335002_1333824, NZ_CP042582_1_969513_970649, NZ_CP042582_1_2537377_2536100, NZ_CP042582_1_3350804_3352039, NZ_CP042582_1_1429220_1427628, NZ_CP042582_1_4393162_4394172, NZ_CP042582_1_4390908_4392818, NZ_CP042582_1_5305672_5304482, NZ_CP042582_1_5194472_5195986, NZ_CP042582_1_5723529_5722855, NZ_CP042582_1_5221100_5221735